Biosynthesis of various plant secondary metabolites - Streptomyces olivoreticuli
KEGG pathway sov00999
Organism: Streptomyces olivoreticuli (Prokaryotes > Bacteria > Actinomycetota > Streptomyces)
The steps and any description are KEGG's general ones. This genome's genes are matched to them by orthology.
Class: Metabolism > Biosynthesis of other secondary metabolites

## Reactions
- L-Methionine => S-Adenosyl-L-methionine. Orthophosphate + Diphosphate + S-Adenosyl-L-methionine <=> ATP + L-Methionine + H2O (R00177, EC 2.5.1.6). Catalysed by S-adenosylmethionine synthetase: QZH56_00735, metK (QZH56_30130).
- cis-beta-D-Glucosyl-2-hydroxycinnamate => cis-2-Hydroxycinnamate. cis-beta-D-Glucosyl-2-hydroxycinnamate + H2O <=> cis-2-Hydroxycinnamate + D-Glucose (R04998, EC 3.2.1.21). Catalysed by beta-glucosidase: QZH56_25375; beta-glucosidase: QZH56_23410.
